MapMan bin: Lipid metabolism > lipid droplet-associated activities > lipid droplet biogenesis factor (SEIPIN)
Species: Panicum hallii
Database: MapMan bin assignment (PLAZA 5.0)
Identifier: 5.9.1
Parent bin: Lipid metabolism > lipid droplet-associated activities

Genes assigned to this bin (3):
- Pahal.2G345100
- Pahal.3G026800
- Pahal.8G031000
